Protein biosynthesis > ribosome biogenesis > large ribosomal subunit (LSU) > LSU processome > pre-60S ribosomal subunit nuclear assembly
Carpinus fangiana, MapMan bin assignment (PLAZA 5.0)

Identifier: 17.1.2.2.1
Parent bin: Protein biosynthesis > ribosome biogenesis > large ribosomal subunit (LSU) > LSU processome
Child terms with annotated genes: Protein biosynthesis > ribosome biogenesis > large ribosomal subunit (LSU) > LSU processome > pre-60S ribosomal subunit nuclear assembly > PES-BOP1-WDR12 (PeBoW) complex (6); Protein biosynthesis > ribosome biogenesis > large ribosomal subunit (LSU) > LSU processome > pre-60S ribosomal subunit nuclear assembly > ARPF2-ARRS1 assembly complex (3); Protein biosynthesis > ribosome biogenesis > large ribosomal subunit (LSU) > LSU processome > pre-60S ribosomal subunit nuclear assembly > assembly factor (NLE) (2); Protein biosynthesis > ribosome biogenesis > large ribosomal subunit (LSU) > LSU processome > pre-60S ribosomal subunit nuclear assembly > assembly factor (RID3) (2); Protein biosynthesis > ribosome biogenesis > large ribosomal subunit (LSU) > LSU processome > pre-60S ribosomal subunit nuclear assembly > regulatory GTPase (NOG1) (2); Protein biosynthesis > ribosome biogenesis > large ribosomal subunit (LSU) > LSU processome > pre-60S ribosomal subunit nuclear assembly > regulatory GTPase (NUG2) (2); Protein biosynthesis > ribosome biogenesis > large ribosomal subunit (LSU) > LSU processome > pre-60S ribosomal subunit nuclear assembly > assembly factor (NOP4) (1); Protein biosynthesis > ribosome biogenesis > large ribosomal subunit (LSU) > LSU processome > pre-60S ribosomal subunit nuclear assembly > assembly factor (NSA1) (2); Protein biosynthesis > ribosome biogenesis > large ribosomal subunit (LSU) > LSU processome > pre-60S ribosomal subunit nuclear assembly > assembly factor (RPF1) (1); Protein biosynthesis > ribosome biogenesis > large ribosomal subunit (LSU) > LSU processome > pre-60S ribosomal subunit nuclear assembly > assembly factor (EBP2) (1); Protein biosynthesis > ribosome biogenesis > large ribosomal subunit (LSU) > LSU processome > pre-60S ribosomal subunit nuclear assembly > assembly factor (NOP16) (1); Protein biosynthesis > ribosome biogenesis > large ribosomal subunit (LSU) > LSU processome > pre-60S ribosomal subunit nuclear assembly > assembly factor (NOP15) (3); Protein biosynthesis > ribosome biogenesis > large ribosomal subunit (LSU) > LSU processome > pre-60S ribosomal subunit nuclear assembly > assembly factor (SMO4) (1)

Protein biosynthesis > ribosome biogenesis > large ribosomal subunit (LSU) > LSU processome > pre-60S ribosomal subunit nuclear assembly > PES-BOP1-WDR12 (PeBoW) complex (6):
Cfa007372, Cfa014311, Cfa007659, Cfa026475, Cfa027221, Cfa007661

Protein biosynthesis > ribosome biogenesis > large ribosomal subunit (LSU) > LSU processome > pre-60S ribosomal subunit nuclear assembly > ARPF2-ARRS1 assembly complex (3):
- Cfa008157
- Cfa002719
- Cfa016373

Protein biosynthesis > ribosome biogenesis > large ribosomal subunit (LSU) > LSU processome > pre-60S ribosomal subunit nuclear assembly > assembly factor (NLE) (2):
Cfa010803, Cfa026891

Protein biosynthesis > ribosome biogenesis > large ribosomal subunit (LSU) > LSU processome > pre-60S ribosomal subunit nuclear assembly > assembly factor (RID3) (2):
Cfa018082 Cfa018843

Protein biosynthesis > ribosome biogenesis > large ribosomal subunit (LSU) > LSU processome > pre-60S ribosomal subunit nuclear assembly > regulatory GTPase (NOG1) (2):
Cfa010283 Cfa022185

Protein biosynthesis > ribosome biogenesis > large ribosomal subunit (LSU) > LSU processome > pre-60S ribosomal subunit nuclear assembly > regulatory GTPase (NUG2) (2):
- Cfa020553
- Cfa026970

Protein biosynthesis > ribosome biogenesis > large ribosomal subunit (LSU) > LSU processome > pre-60S ribosomal subunit nuclear assembly > assembly factor (NOP4) (1):
Cfa005063

Protein biosynthesis > ribosome biogenesis > large ribosomal subunit (LSU) > LSU processome > pre-60S ribosomal subunit nuclear assembly > assembly factor (NSA1) (2):
Cfa013402, Cfa014010

Protein biosynthesis > ribosome biogenesis > large ribosomal subunit (LSU) > LSU processome > pre-60S ribosomal subunit nuclear assembly > assembly factor (RPF1) (1):
Cfa003716

Protein biosynthesis > ribosome biogenesis > large ribosomal subunit (LSU) > LSU processome > pre-60S ribosomal subunit nuclear assembly > assembly factor (EBP2) (1):
- Cfa018157

Protein biosynthesis > ribosome biogenesis > large ribosomal subunit (LSU) > LSU processome > pre-60S ribosomal subunit nuclear assembly > assembly factor (NOP16) (1):
- Cfa005931

Protein biosynthesis > ribosome biogenesis > large ribosomal subunit (LSU) > LSU processome > pre-60S ribosomal subunit nuclear assembly > assembly factor (NOP15) (3):
- Cfa011225
- Cfa013557
- Cfa021710

Protein biosynthesis > ribosome biogenesis > large ribosomal subunit (LSU) > LSU processome > pre-60S ribosomal subunit nuclear assembly > assembly factor (SMO4) (1):
- Cfa025636
